Various types of N-glycan biosynthesis - Anopheles moucheti
KEGG pathway amou00513
Organism: Anopheles moucheti (Eukaryotes > Animals > Insects > Diptera)
Genes are placed on KEGG's reference pathway by orthology. The organism may not use every step.
Only part of this genome's gene assignments is listed here.
Class: Metabolism > Glycan biosynthesis and metabolism

Reactions
- (Glc)3 (GlcNAc)2 (Man)9 (PP-Dol)1 + Protein asparagine => Dolichyl diphosphate + (Glc)3 (GlcNAc)2 (Man)9 (Asn)1. Protein asparagine + G00008 <=> Dolichyl diphosphate + G00009 (R05976, EC 2.4.99.18). Catalysed by dolichyl-diphosphooligosaccharide---protein glycosyltransferase subunit 4: 128303093; dolichyl-diphosphooligosaccharide---protein glycosyltransferase: Stt3B (128304973), Stt3A (128307377); dolichyl-diphosphooligosaccharide---protein glycosyltransferase subunit 1 (ribophorin I): 128301787; dolichyl-diphosphooligosaccharide---protein glycosyltransferase subunit 2 (ribophorin II): OstDelta (128302161); dolichyl-diphosphooligosaccharide---protein glycosyltransferase subunit DAD1/OST2: Dad1 (128304200); dolichyl-diphosphooligosaccharide---protein glycosyltransferase subunit DDOST/WBP1: Ost48 (128302009); dolichyl-diphosphooligosaccharide---protein glycosyltransferase subunit MAGT1/TUSC3: Ostgamma (128301639); oligosaccharyltransferase complex subunit OSTC: 128302068; transmembrane protein 258: kud (128301560); dolichyl-diphosphooligosaccharide--protein glycosyltransferase subunit KCP2: 128297448.
- (GlcNAc)2 (Man)9 (Asn)1 => (GlcNAc)2 (Man)8 (Asn)1. H2O + G00011 <=> D-Mannose + G10694 (R06722, EC 3.2.1.209). Catalysed by endoplasmic reticulum Man9GlcNAc2 1,2-alpha-mannosidase: alpha-Man-Ib (128309989).
- (GlcNAc)2 (Man)8 (Asn)1 => (GlcNAc)2 (Man)5 (Asn)1. G10694 + 3 H2O <=> G00012 + 3 D-Mannose (R12479, EC 3.2.1.113). Catalysed by mannosyl-oligosaccharide alpha-1,2-mannosidase: alpha-Man-Ia (128306333).
- (GlcNAc)2 (Man)5 (Asn)1 => (GlcNAc)3 (Man)5 (Asn)1. UDP-N-acetyl-D-glucosamine + G00012 <=> UDP + G00013 (R05983, EC 2.4.1.101). Catalysed by alpha-1,3-mannosyl-glycoprotein beta-1,2-N-acetylglucosaminyltransferase: 128301756.
- (GlcNAc)3 (Man)5 (Asn)1 => (GlcNAc)3 (Man)3 (Asn)1. G00013 + 2 H2O <=> G00014 + 2 alpha-D-Mannose (R05984, EC 3.2.1.114). Catalysed by alpha-mannosidase II: alpha-Man-IIa (128299381).
- (GlcNAc)3 (Man)3 (Asn)1 => (GlcNAc)4 (Man)3 (Asn)1. UDP-N-acetyl-D-glucosamine + G00014 <=> UDP + G00015 (R05985, EC 2.4.1.143). Catalysed by alpha-1,6-mannosyl-glycoprotein beta-1,2-N-acetylglucosaminyltransferase: Mgat2 (128310133).
- (GlcNAc)4 (Man)3 (Xyl)1 (Asn)1 => (GlcNAc)4 (LFuc)1 (Man)3 (Xyl)1 (Asn)1. GDP-L-fucose + G00179 <=> GDP + G13056 (R09318, EC 2.4.1.214). Catalysed by glycoprotein 3-alpha-L-fucosyltransferase: FucTA (128309612).
- (Gal)1 (GlcNAc)3 (LFuc)1 (Man)3 (Asn)1 => (Gal)1 (GlcNAc)2 (LFuc)1 (Man)3 (Asn)1. G13057 + H2O <=> N-Acetyl-D-glucosamine + G13058 (R09323, EC 3.2.1.52). Catalysed by hexosaminidase: 128310446.
- (Gal)1 (GlcNAc)2 (LFuc)1 (Man)3 (Asn)1 => (Gal)1 (GlcNAc)2 (LFuc)2 (Man)3 (Asn)1. GDP-L-fucose + G13058 <=> GDP + G13059 (R09324, EC 2.4.1.-). Catalysed by alpha-1,3-fucosyltransferase: 128307021.
- (GlcNAc)3 (LFuc)1 (Man)3 (Asn)1 => (GlcNAc)3 (LFuc)2 (Man)3. GDP-L-fucose + G10770 <=> GDP + G05477 (R11318, EC 2.4.1.214). Catalysed by glycoprotein 3-alpha-L-fucosyltransferase: FucTA.
- (GlcNAc)3 (LFuc)2 (Man)3 => (GlcNAc)2 (LFuc)2 (Man)3 (Asn)1. G05477 + H2O <=> G10920 + N-Acetyl-D-glucosamine (R11317, EC 3.2.1.52). Catalysed by beta-hexosaminidase Fdl: 128301190.
- UDP-N-acetyl-D-glucosamine + N-Acetyl-D-glucosaminyldiphosphodolichol <=> UDP + N,N'-Chitobiosyldiphosphodolichol (R05970, EC 2.4.1.141). Catalysed by beta-1,4-N-acetylglucosaminyltransferase: Alg13 (128299829); beta-1,4-N-acetylglucosaminyltransferase: Alg14 (128310216).
- GDP-D-mannose + N,N'-Chitobiosyldiphosphodolichol <=> GDP + G00003 (R05972, EC 2.4.1.142). Catalysed by beta-1,4-mannosyltransferase: Alg1 (128304581).
- GDP-D-mannose + G00003 <=> GDP + G00004 (R05973, EC 2.4.1.132). Catalysed by alpha-1,3/alpha-1,6-mannosyltransferase: Alg2 (128296849).
- UDP-N-acetyl-D-glucosamine + G00015 <=> UDP + G00020 (R05987, EC 2.4.1.145). Catalysed by alpha-1,3-mannosylglycoprotein beta-1,4-N-acetylglucosaminyltransferase A/B: Mgat4a (128300580).
- G00005 + GDP-D-mannose <=> G10526 + GDP (R06127, EC 2.4.1.131). Catalysed by alpha-1,2-mannosyltransferase: Alg11 (128297623).
- G10526 + GDP-D-mannose <=> G00006 + GDP (R06128, EC 2.4.1.131). Catalysed by alpha-1,2-mannosyltransferase: Alg11.
- GDP-D-mannose + G00004 <=> GDP + G00005 (R06238, EC 2.4.1.257). Catalysed by alpha-1,3/alpha-1,6-mannosyltransferase: Alg2.
- Dolichyl phosphate D-mannose + G00006 <=> Dolichyl phosphate + G10595 (R06258, EC 2.4.1.258). Catalysed by alpha-1,3-mannosyltransferase: Alg3 (128303371).
- Dolichyl phosphate D-mannose + G10596 <=> Dolichyl phosphate + G10597 (R06260, EC 2.4.1.260). Catalysed by alpha-1,6-mannosyltransferase: Alg12 (128306684).
- Dolichyl phosphate D-mannose + G10597 <=> Dolichyl phosphate + G00007 (R06261, EC 2.4.1.261). Catalysed by alpha-1,2-mannosyltransferase: Alg9 (128299844).

Interactions and regulation (reference wiring, genes placed by orthology)
- alpha-Man-Ib is linked to alpha-Man-Ia (relation type not given).
- alpha-Man-Ia is linked to 128301756 [MGAT1] (relation type not given).
- 128301756 [MGAT1] is linked to alpha-Man-IIa (relation type not given).
- alpha-Man-IIa is linked to Mgat2 (relation type not given).
- FucTA is linked to Hexo1/Hexo2/128300582 [HEXA_B] (relation type not given).

Other genes on the map
- 128300582: beta-hexosaminidase subunit beta-like [K12373; EC 3.2.1.52]
- Hexo1 (128302189): chitooligosaccharidolytic beta-N-acetylglucosaminidase [K12373; EC 3.2.1.52]
- Hexo2 (128310880): chitooligosaccharidolytic beta-N-acetylglucosaminidase [K12373; EC 3.2.1.52]

Modules complete in this genome
- N-glycosylation by oligosaccharyltransferase (M00072)
